UMP biosynthesis via salvage pathway in Bifidobacterium breve DSM 20213 = JCM 1192

Class: Pyrimidine metabolism. Proteins placed by automatic annotation (unreviewed entries).

Sub-pathway: UMP from uracil
Step 1 of 1: uracil phosphoribosyltransferase (EC 2.4.2.9). Genes: upp (BIFBRE_04266, D4BQ97)
  UMP + diphosphate = 5-phospho-alpha-D-ribose 1-diphosphate + uracil [RHEA:13017]
